Cytoskeleton > microfilament network > actin organisation > CAP1 regulator protein
Chondrus crispus, MapMan bin assignment (Mercator4 X4, Ensembl Plants 39)

Identifier: 20.2.3.2
Parent bin: Cytoskeleton > microfilament network > actin organisation

Genes assigned to this bin (2):
- CHC_T00000163001 (hypothetical protein)
- CHC_T00007460001 (hypothetical protein)
